2697503.3 (emmamglass/ProbioticsAndWomensHealth): Chlorocyclohexane and chlorobenzene degradation
Organism: Virgibacillus doumboii
14 reactions and 9 genes.
The model file names no subsystems; reactions are grouped by the subsystem or pathway that their identifiers have in BiGG, VMH, KEGG or MetaCyc, so a group may be only a fragment of its pathway.
Gene identifiers with a prefix, such as sphm:G432_21695, appear to be sequence matches in KEGG and can belong to other species.

reaction | equation | compartment | EC | gene rule | PMID
rxn03560 | Quinol + O2 → 4-Hydroxymuconic semialdehyde + H+ | cytosol | 1.13.11.-, 1.13.11.66 | sphm:G432_21695 | -
26DICHDIOX-RXN | 2,6-Dichlorohydroquinone + H2O + O2 ⇌ 2-Chloromaleylacetate + 2 H+ + Cl- | cytosol | 1.13.11.- | pig:EGT29_02090 | -
Chloroacetic acid halidohydrolase | H2O + Chloroacetic acid ⇌ H+ + Cl- + Glycolate | cytosol | 3.8.1.2, 3.8.1.3 | mpz:Marpi_2116 | -
rxn03691 | 3-Chloro-cis,cis-muconate + H+ ⇌ Protoanemonin + CO2 + Cl- | cytosol | 5.5.1.1 | pdx:Psed_3094 | -
LINB2-RXN | 2,4,5-Trichloro-2,5-cyclohexadiene-1-ol + H2O ⇌ 2,5-Dichloro-2,5-cyclohexadiene-1,4-diol + H+ + Cl- | cytosol | 3.8.1.5 | dia:Dtpsy_1592 | -
1,3,4,6-Tetrachloro-1,4-cyclohexadiene chlorohydrolase | 1,3,4,6-Tetrachloro-1,4-cyclohexadiene + H2O ⇌ H+ + Cl- + 2,4,5-Trichloro-2,5-cyclohexadiene-1-ol | cytosol | 3.8.1.5 | dia:Dtpsy_1592 | -
beta-hexachlorocyclohexane halidohydrolase | beta-BHC + H2O ⇌ beta-2,3,4,5,6-Pentachlorocyclohexanol + H+ + Cl- | cytosol | 3.8.1.5 | dia:Dtpsy_1592 | -
beta-2,3,4,5,6-Pentachlorocyclohexanol halidohydrolase | H2O + beta-2,3,4,5,6-Pentachlorocyclohexanol ⇌ beta-2,3,5,6-Tetrachloro-1,4-cyclohexanediol + H+ + Cl- | cytosol | 3.8.1.5 | dia:Dtpsy_1592 | -
Protoanemonin lactonohydrolase | Protoanemonin + H2O ⇌ cis-Acetylacrylate + H+ | cytosol | 3.1.1.45 | llu:AKJ09_01258 or ruk:A4V00_10290 or mma:MM_2426 | -
4-carboxymethylenebut-2-en-4-olide lactonohydrolase | trans-4-Carboxymethylenebut-2-en-4-olide + H2O ⇌ Maleylacetate + H+ | cytosol | 3.1.1.45 | llu:AKJ09_01258 or ruk:A4V00_10290 or mma:MM_2426 | -
4-Carboxymethylenebut-2-en-4-olide lactonohydrolase | 4-Carboxymethylenebut-2-en-4-olide + H2O ⇌ H+ + Maleylacetate | cytosol | 3.1.1.45 | llu:AKJ09_01258 or ruk:A4V00_10290 or mma:MM_2426 | -
4-carboxymethylenebut-2-en-4-olide lactonohydrolase | 2,5-Dichloro-carboxymethylenebut-2-en-4-olide + H2O → 2,5-Dichloro-4-oxohex-2-enedioate + H+ | cytosol | 3.1.1.45 | llu:AKJ09_01258 or ruk:A4V00_10290 or mma:MM_2426 | -
2,3,5-trichlorodienelactone lactonohydrolase | 2,3,5-Trichlorodienelactone + H2O → 2,3,5-Trichloromaleylacetate + H+ | cytosol | 3.1.1.45 | llu:AKJ09_01258 or ruk:A4V00_10290 or mma:MM_2426 | -
rxn03706 | 4-Chlorocatechol + O2 → 5-Chloro-2-hydroxymuconic semialdehyde + H+ | cytosol | 1.13.11.2 | lao:AOX59_12310 | -

Genes: sphm:G432_21695, pig:EGT29_02090, mpz:Marpi_2116, llu:AKJ09_01258, ruk:A4V00_10290, mma:MM_2426, pdx:Psed_3094, dia:Dtpsy_1592, lao:AOX59_12310